Organism: Chlamydomonas reinhardtii
Source: MapMan bin assignment (MapMan 3, JGI v5.5)

Genes assigned to this bin (5):
- CHLRE_06g258300v5 (uncharacterized protein)
- CHLRE_06g259050v5 (uncharacterized protein)
- CHLRE_08g378150v5 (uncharacterized protein)
- CHLRE_17g725550v5 (uncharacterized protein)
- CHLRE_17g725600v5 (uncharacterized protein)

MapMan bin: OPP > oxidative PP > glucose-6-phosphate 1-dehydrogenase (G6PD)
Identifier: 7.1.1
Parent bin: OPP > oxidative PP
